Pantothenate and CoA biosynthesis in Novosphingobium sp. PP1Y
Subsystem of Path2Models BMID000000140260, a genome-scale metabolic model of Novosphingobium sp. PP1Y. It holds 19 reactions and 40 genes.
The model assigns no subsystems; reactions are grouped by the KEGG pathway of their KEGG reaction, so a group may be only a fragment of its pathway. Arrows are two-way because the pipeline did not curate directions.

reaction | equation | compartment | EC | gene rule | PMID
MNXR392_i: pyruvate:pyruvate acetaldehydetransferase (decarboxylating) | H(+) + 2 pyruvate <-> CO(2) + 2-acetyllactate | intracellular | 2.2.1.6, 4.1.3.18 | PP1Y_AT24673 or PP1Y_AT24676 or PP1Y_AT27738 or PP1Y_Mpl8265 or MetaCyc_GJD2_4210_MONOMER or MetaCyc_GJD2_2329_MONOMER or MetaCyc_GJD2_2330_MONOMER or MetaCyc_GJD2_2626_MONOMER | -
MNXR3145_i: 2,3-Dihydroxy-3-methylbutanoate:NADP+ oxidoreductase (isomerizing) | H(+) + 2-acetyllactate + NADPH <-> NADP(+) + 2,3-dihydroxy-3-methylbutanoate | intracellular | 1.1.1.86 | PP1Y_AT24661 or MetaCyc_GJD2_2328_MONOMER | -
MNXR1535_i: 2,3-Dihydroxy-3-methylbutanoate hydro-lyase | 2,3-dihydroxy-3-methylbutanoate <-> H2O + 3-methyl-2-oxobutanoate | intracellular | 4.2.1.9 | PP1Y_AT30049 or PP1Y_Mpl1203 or PP1Y_Mpl185 or MetaCyc_GJD2_3545_MONOMER or MetaCyc_GJD2_3623_MONOMER or MetaCyc_GJD2_2847_MONOMER | -
MNXR32586_i: L-Valine:2-oxoglutarate aminotransferase | 3-methyl-2-oxobutanoate + L-glutamate <-> L-valine zwitterion + 2-oxoglutarate | intracellular | 2.6.1.42, 2.6.1.6 | PP1Y_AT20098 or PP1Y_Mpl2025 or MetaCyc_GJD2_1940_MONOMER | -
MNXR3626_i: 5,10-Methylenetetrahydrofolate:3-methyl-2-oxobutanoate hydroxymethyltransferase | (6R)-5,10-methylenetetrahydrofolate + H2O + 3-methyl-2-oxobutanoate <-> (6S)-5,6,7,8-tetrahydrofolate + 2-dehydropantoate | intracellular | 2.1.2.11 | PP1Y_AT21993 or MetaCyc_GJD2_2116_MONOMER | -
MNXR1788_i: (R)-Pantoate:NADP+ 2-oxidoreductase | H(+) + NADPH + 2-dehydropantoate <-> NADP(+) + (R)-pantoate | intracellular | 1.1.1.169 | PP1Y_AT16053 or PP1Y_AT31132 or PP1Y_Mpl8257 or MetaCyc_GJD2_1534_MONOMER or MetaCyc_GJD2_2946_MONOMER or MetaCyc_GJD2_4209_MONOMER | -
MNXR4088_i: (R)-Pantoate:beta-alanine ligase (AMP-forming) | H(+) + diphosphate(3-) + AMP + (R)-pantothenate <-> beta-alanine zwitterion + ATP + (R)-pantoate | intracellular | 6.3.2.1 | PP1Y_AT35998 or MetaCyc_GJD2_3408_MONOMER | -
MNXR6078_i: Pantothenate amidohydrolase | H2O + (R)-pantothenate <-> beta-alanine zwitterion + (R)-pantoate | intracellular | 3.5.1.22 | PP1Y_AT35998 | -
MNXR4382_i: N-[(R)-4'-Phosphopantothenoyl]-L-cysteine carboxy-lyase | H(+) + N-[(R)-4-phosphonatopantothenoyl]-L-cysteinate <-> CO(2) + D-pantetheine 4'-phosphate | intracellular | 4.1.1.36 | PP1Y_AT33778 or MetaCyc_GJD2_3187_MONOMER | -
MNXR5843_i: ATP:pantothenate 4'-phosphotransferase | H(+) + D-pantetheine 4'-phosphate + ADP <-> pantetheine + ATP | intracellular | 2.7.1.33, 2.7.1.34 | PP1Y_AT27282 | -
MNXR4514_i: ATP:pantetheine-4'-phosphate adenylyltransferase | H(+) + ATP + D-pantetheine 4'-phosphate <-> diphosphate(3-) + 3'-dephospho-CoA(2-) | intracellular | 2.7.7.3 | PP1Y_AT24743 or MetaCyc_GJD2_2336_MONOMER | -
MNXR1772_i: ATP:dephospho-CoA 3'-phosphotransferase | H(+) + CoA + ADP <-> ATP + 3'-dephospho-CoA(2-) | intracellular | 2.7.1.24 | PP1Y_AT37278 or MetaCyc_GJD2_3527_MONOMER | -
MNXR1773_i: Dephospho-CoA nucleotidohydrolase | H2O + 3'-dephospho-CoA(2-) <-> 2 H(+) + AMP + D-pantetheine 4'-phosphate | intracellular | 3.6.1.9 | PP1Y_AT24743 | -
MNXR35616_i: [Acyl-carrier-protein] 4'-pantetheine-phosphohydrolase | H2O + holo-[acyl-carrier protein] <-> apo-[acyl-carrier protein] + D-pantetheine 4'-phosphate | intracellular | 3.1.4.14 | MetaCyc_GJD2_4655_MONOMER | -
MNXR35618_i: CoA:apo-[acyl-carrier-protein] pantetheinephosphotransferase | CoA + apo-[acyl-carrier protein] <-> adenosine 3',5'-bisphosphate + holo-[acyl-carrier protein] | intracellular | 2.7.8.-, 2.7.8.7 | PP1Y_AT4730 or MetaCyc_GJD2_460_MONOMER | -
MNXR4401_i: (R)-4'-Phosphopantothenate:L-cysteine ligase | H(+) + diphosphate(3-) + AMP + N-[(R)-4-phosphonatopantothenoyl]-L-cysteinate <-> ATP + (R)-4'-phosphopantothenate + L-cysteine zwitterion | intracellular | 6.3.2.5 | PP1Y_AT33778 | -
MNXR4400_i: (R)-4'-Phosphopantothenate:L-cysteine ligase | (R)-4'-phosphopantothenate + L-cysteine zwitterion + CTP(3-) <-> H(+) + diphosphate(3-) + CMP + N-[(R)-4-phosphonatopantothenoyl]-L-cysteinate | intracellular | 6.3.2.5 | PP1Y_AT33778 or MetaCyc_GJD2_3187_MONOMER | -
MNXR15661_i: ATP:pantothenate 4'-phosphotransferase | H(+) + N-[(R)-4-phosphonatopantothenoyl]-L-cysteinate + ADP <-> ATP + N-[(R)-pantothenoyl]-L-cysteinate | intracellular | 2.7.1.33 | PP1Y_AT27282 | -
MNXR4362_i: ATP:pantothenate 4'-phosphotransferase | H(+) + (R)-4'-phosphopantothenate + ADP <-> ATP + (R)-pantothenate | intracellular | 2.7.1.33 | PP1Y_AT27282 or MetaCyc_GJD2_2577_MONOMER | -